Regulon: TRIUR3_27575 targets
Species: Triticum urartu
Database: PlantRegMap
Method: promoter scan with the factor's binding motif, no further support

Genes with the motif in their promoter (259):
EPlTURG00000000019, EPlTURG00000000111, EPlTURG00000000143, EPlTURG00000000593, EPlTURG00000001176, EPlTURG00000001208, EPlTURG00000002434, TRIUR3_00287, TRIUR3_00289, TRIUR3_00425, TRIUR3_01616, TRIUR3_01624, TRIUR3_01796, TRIUR3_01885, TRIUR3_02397, TRIUR3_02434, TRIUR3_02773, TRIUR3_02779, TRIUR3_02856, TRIUR3_03043, TRIUR3_03127, TRIUR3_03371, TRIUR3_03408, TRIUR3_03498, TRIUR3_03597,
TRIUR3_03604, TRIUR3_03607, TRIUR3_03925, TRIUR3_04136, TRIUR3_04145, TRIUR3_04386, TRIUR3_04543, TRIUR3_04609, TRIUR3_04865, TRIUR3_05002, TRIUR3_05272, TRIUR3_05457, TRIUR3_05458, TRIUR3_05473, TRIUR3_05526, TRIUR3_05544, TRIUR3_05637, TRIUR3_05918, TRIUR3_06112, TRIUR3_06272, TRIUR3_06349, TRIUR3_06449, TRIUR3_06499, TRIUR3_06577, TRIUR3_06595,
TRIUR3_06767, TRIUR3_07563, TRIUR3_07642, TRIUR3_07643, TRIUR3_07769, TRIUR3_08257, TRIUR3_08314, TRIUR3_08522, TRIUR3_09247, TRIUR3_09366, TRIUR3_09367, TRIUR3_09406, TRIUR3_09524, TRIUR3_09558, TRIUR3_09569, TRIUR3_09579, TRIUR3_09635, TRIUR3_09703, TRIUR3_09973, TRIUR3_10328, TRIUR3_10521, TRIUR3_10949, TRIUR3_11388, TRIUR3_11507, TRIUR3_11567,
TRIUR3_11608, TRIUR3_11731, TRIUR3_11894, TRIUR3_12038, TRIUR3_12046, TRIUR3_12149, TRIUR3_12345, TRIUR3_12440, TRIUR3_12516, TRIUR3_12673, TRIUR3_12936, TRIUR3_13168, TRIUR3_13354, TRIUR3_13414, TRIUR3_13474, TRIUR3_13569, TRIUR3_13627, TRIUR3_13682, TRIUR3_14030, TRIUR3_14390, TRIUR3_14401, TRIUR3_14535, TRIUR3_14618, TRIUR3_14638, TRIUR3_14777,
TRIUR3_14867, TRIUR3_15271, TRIUR3_15874, TRIUR3_15875, TRIUR3_15997, TRIUR3_16027, TRIUR3_16053, TRIUR3_16223, TRIUR3_16335, TRIUR3_16643, TRIUR3_16679, TRIUR3_16728, TRIUR3_16792, TRIUR3_16961, TRIUR3_17017, TRIUR3_17065, TRIUR3_17148, TRIUR3_17185, TRIUR3_17493, TRIUR3_17568, TRIUR3_17627, TRIUR3_18352, TRIUR3_18476, TRIUR3_19176, TRIUR3_19198,
TRIUR3_19426, TRIUR3_19590, TRIUR3_19593, TRIUR3_19704, TRIUR3_19741, TRIUR3_19981, TRIUR3_20216, TRIUR3_20268, TRIUR3_20352, TRIUR3_20355, TRIUR3_20421, TRIUR3_20752, TRIUR3_20869, TRIUR3_21083, TRIUR3_21660, TRIUR3_21771, TRIUR3_21913, TRIUR3_21932, TRIUR3_22002, TRIUR3_22300, TRIUR3_22380, TRIUR3_22640, TRIUR3_22873, TRIUR3_22880, TRIUR3_22890,
TRIUR3_22896, TRIUR3_23072, TRIUR3_23148, TRIUR3_23246, TRIUR3_23408, TRIUR3_23486, TRIUR3_24014, TRIUR3_24046, TRIUR3_24162, TRIUR3_24198, TRIUR3_24261, TRIUR3_24399, TRIUR3_24521, TRIUR3_24644, TRIUR3_24796, TRIUR3_24797, TRIUR3_25134, TRIUR3_25185, TRIUR3_25287, TRIUR3_25296, TRIUR3_25314, TRIUR3_25315, TRIUR3_25458, TRIUR3_25615, TRIUR3_25680,
TRIUR3_26067, TRIUR3_26144, TRIUR3_26475, TRIUR3_26477, TRIUR3_26774, TRIUR3_26961, TRIUR3_27029, TRIUR3_27220, TRIUR3_27313, TRIUR3_27449, TRIUR3_27504, TRIUR3_27640, TRIUR3_27741, TRIUR3_27834, TRIUR3_27844, TRIUR3_27850, TRIUR3_27896, TRIUR3_28276, TRIUR3_28360, TRIUR3_28370, TRIUR3_28393, TRIUR3_28443, TRIUR3_28775, TRIUR3_28862, TRIUR3_29059,
TRIUR3_29200, TRIUR3_29299, TRIUR3_29480, TRIUR3_29528, TRIUR3_29546, TRIUR3_29549, TRIUR3_29582, TRIUR3_29862, TRIUR3_30300, TRIUR3_30506, TRIUR3_30675, TRIUR3_30840, TRIUR3_30844, TRIUR3_31097, TRIUR3_31216, TRIUR3_31225, TRIUR3_31306, TRIUR3_31451, TRIUR3_31467, TRIUR3_31494, TRIUR3_31503, TRIUR3_31674, TRIUR3_31721, TRIUR3_31833, TRIUR3_31849,
TRIUR3_31867, TRIUR3_31945, TRIUR3_31963, TRIUR3_32016, TRIUR3_32141, TRIUR3_32186, TRIUR3_32328, TRIUR3_32404, TRIUR3_32412, TRIUR3_32477, TRIUR3_32605, TRIUR3_32647, TRIUR3_32655, TRIUR3_32703, TRIUR3_32801, TRIUR3_32881, TRIUR3_32987, TRIUR3_33101, TRIUR3_33224, TRIUR3_33330, TRIUR3_33525, TRIUR3_33703, TRIUR3_33829, TRIUR3_34135, TRIUR3_34217,
TRIUR3_34310, TRIUR3_34621, TRIUR3_34732, TRIUR3_34737, TRIUR3_34764, TRIUR3_34925, TRIUR3_34959, TRIUR3_35094, TRIUR3_35294
